Nucleocytoplasmic transport - Microcebus murinus (gray mouse lemur)
KEGG pathway mmur03013
Organism: Microcebus murinus (gray mouse lemur) (Eukaryotes > Animals > Mammals > Primates)
Projected from a reference pathway through KEGG orthologs, so not all of it need apply to this organism.
Class: Genetic Information Processing > Translation

The exchange of molecules between the nucleus and cytoplasm is mediated through nuclear pore complexes (NPCs) embedded in the nuclear envelope. The NPC is composed of highly conserved, distinct structural modules: the inner pore ring, the cytoplasmic and nuclear rings as well as the cytoplasmic filaments and the nuclear basket. Nuclear transport receptors (e.g. importins and exportins) mediate translocation of cargos through the NPC. Cargo proteins harbouring a nuclear export signal (NES) bind to exportins and Ran-GTP to form an export complex in the nucleoplasm. Nuclear export of bulk mRNA is provided by the non-karyopherin transport proteins TAP-p15 in a Ran-GTP-independent manner. Several EJC factors are known to function in mRNA export.

Genes:
- EEF1A2 (105875741): elongation factor 1-alpha 2 [K03231]
- 105879067: elongation factor 1-alpha 1 [K03231]
- EEF1A1 (105884660): LOW QUALITY PROTEIN: elongation factor 1-alpha 1 [K03231]
- SENP2 (105863066): sentrin-specific protease 2 isoform X1 [K03345; EC 3.4.22.68]
- NMD3 (105881202): 60S ribosomal export protein NMD3 [K07562]
- RAN (105872759): GTP-binding nuclear protein Ran [K07936]
- TPR (105855601): nucleoprotein TPR [K09291]
- UBE2I (105859622): SUMO-conjugating enzyme UBC9 [K10577]
- SUMO1 (105856947): small ubiquitin-related modifier 1 [K12160]
- 105859346: uncharacterized protein LOC105859346 [K12160]
- SUMO2 (105878934): small ubiquitin-related modifier 2 [K12160]
- SUMO3 (105879655): small ubiquitin-related modifier 3 [K12160]
- RGPD4 (105856129): ranBP2-like and GRIP domain-containing protein 4 isoform X1 [K12172; EC 2.3.2.-]
- DDX39B (105858134): ATP-dependent RNA helicase UAP56/SUB2 [K12812; EC 5.6.2.7]
- ACIN1 (105864642): apoptotic chromatin condensation inducer in the nucleus [K12875]
- RBM8A (105869834): RNA-binding protein 8A [K12876]
- MAGOHB (105858379): protein mago nashi [K12877]
- MAGOH (105877581): protein mago nashi [K12877]
- THOC1 (105860930): THO complex subunit 1 [K12878]
- THOC2 (105860718): THO complex subunit 2 [K12879]
- THOC3 (105880471): THO complex subunit 3 [K12880]
- ALYREF (105884949): THO complex subunit 4 [K12881]
- NCBP1 (105873796): nuclear cap-binding protein subunit 1 [K12882]
- NCBP2 (105879806): nuclear cap-binding protein subunit 2 [K12883]
- 105856111: ATP-dependent RNA helicase [K13025; EC 5.6.2.7]
- EIF4A3 (105866729): ATP-dependent RNA helicase [K13025; EC 5.6.2.7]
- 105863099: pinin [K13114]
- PNN (105872781): pinin [K13114]
- SNUPN (105854836): snurportin-1 [K13151]
- SRRM1 (105863514): serine/arginine repetitive matrix protein 1 [K13171]
- THOC5 (105870909): THO complex subunit 5 [K13174]
- THOC6 (105859736): THO complex subunit 6 [K13175]
- THOC7 (105874265): THO complex subunit 7 [K13176]
- 105858049: nucleoporin SEH1-like [K14004]
- SEC13 (105869064): protein SEC13 homolog isoform X1 [K14004]
- 105872974: nuclear RNA export factor 2 isoform X1 [K14284]
- NXT1 (105857098): NTF2-related export protein 1/2 [K14285]
- NXT2 (105863360): NTF2-related export protein 1/2 [K14285]
- 105878779: NTF2-related export protein 1/2 [K14285]
- XPOT (105880965): exportin-T [K14288]
- XPO5 (105875810): exportin-5 [K14289]
- XPO1 (105871491): exportin-1 [K14290]
- PHAX (105854884): phosphorylated adapter RNA export protein [K14291]
- KPNB1 (105872146): importin subunit beta-1 [K14293]
- PYM1 (105864903): partner of Y14 and mago [K14294]
- NUP50 (105867444): nuclear pore complex protein Nup50 [K14295]
- NUP153 (105865196): nuclear pore complex protein Nup153 [K14296]
- NUP98 (105860341): nuclear pore complex protein Nup98-Nup96 [K14297]
- RAE1 (105874540): mRNA export factor [K14298]
- SEH1L (105860967): LOW QUALITY PROTEIN: nucleoporin SEH1 [K14299]
- NUP133 (105871144): nuclear pore complex protein Nup133 [K14300]
- NUP107 (105880993): nuclear pore complex protein Nup107 [K14301]
- NUP37 (105875562): nuclear pore complex protein Nup37 [K14302]
- NUP160 (105884523): nuclear pore complex protein Nup160 [K14303]
- NUP85 (105878931): nuclear pore complex protein Nup85 [K14304]
- NUP43 (105868646): nuclear pore complex protein Nup43 [K14305]
- NUP62CL (105863588): nuclear pore complex protein Nup62 [K14306]
- NUP62 (105865624): nuclear pore complex protein Nup62 [K14306]
- NUP58 (105855737): nucleoporin p58/p45 [K14307]
- NUP54 (105859888): nuclear pore complex protein Nup54 [K14308]
- NUP93 (105866457): nuclear pore complex protein Nup93 [K14309]
- NUP205 (105860180): nuclear pore complex protein Nup205 [K14310]
- NUP188 (105875271): nuclear pore complex protein Nup188 [K14311]
- NUP155 (105855465): nuclear pore complex protein Nup155 [K14312]
- NUP35 (105884496): nuclear pore complex protein Nup53 [K14313]
- NUP210 (105864513): nuclear pore complex protein Nup210 [K14314]
- NUP210L (105885941): nuclear pore complex protein Nup210 [K14314]
- NDC1 (105877591): nucleoporin NDC1 [K14315]
- 105858669: LOW QUALITY PROTEIN: POM121-like protein 2 [K14316]
- POM121C (105858826): nuclear envelope pore membrane protein POM 121C-like isoform X1 [K14316]
- NUP214 (105862785): nuclear pore complex protein Nup214 [K14317]
- NUP88 (105879248): nuclear pore complex protein Nup88 [K14318]
- RANGAP1 (105858559): Ran GTPase-activating protein 1 [K14319]
- AAAS (105870739): aladin [K14320]
- NUP42 (105875889): nucleoporin-like protein 2 [K14321]
- CASC3 (105872085): protein CASC3 [K14323]
- SAP18 (105878868): histone deacetylase complex subunit SAP18 [K14324]
- RNPS1 (105859649): RNA-binding protein with serine-rich domain 1 [K14325]
- UPF1 (105855003): regulator of nonsense transcripts 1 [K14326; EC 5.6.2.5, 5.6.2.3]
- UPF2 (105857721): regulator of nonsense transcripts 2 [K14327]
- UPF3B (105857039): regulator of nonsense transcripts 3 [K14328]
- KPNA5 (105865350): importin subunit alpha-6 isoform X1 [K15042]
- KPNA6 (105871822): importin subunit alpha-7 isoform X1 [K15042]
- KPNA2 (105861662): LOW QUALITY PROTEIN: importin subunit alpha-1 [K15043]
- 105863032: LOW QUALITY PROTEIN: importin subunit alpha-8-like [K15043]
- KPNA7 (105868320): importin subunit alpha-8 isoform X1 [K15043]
- TNPO3 (105884853): transportin-3 [K15436]
- CSE1L (105868924): exportin-2 (importin alpha re-exporter) [K18423]
- XPO7 (105857125): exportin-7 [K18460]
- 105875431: ATP-dependent RNA helicase DDX19/DBP5 [K18655; EC 5.6.2.7]
- DDX19A (105875432): ATP-dependent RNA helicase DDX19/DBP5 [K18655; EC 5.6.2.7]
- GLE1 (105875259): nucleoporin GLE1 [K18723]
- TNPO2 (105885519): transportin-2 [K18727]
- TNPO1 (105881961): transportin-1 [K18752]
- IPO8 (105862035): importin-8 [K18755]
- IPO4 (105866590): importin-4 [K20221]
- IPO5 (105867191): importin-5 [K20222]
- IPO7 (105881970): importin-7 [K20223]
- IPO9 (105860047): importin-9 [K20224]
- 105863650: transmembrane protein 33-like [K20724]
- TMEM33 (105876243): transmembrane protein 33 isoform X1 [K20724]
- KPNA3 (105855988): importin subunit alpha-4 isoform X1 [K23583]
- KPNA4 (105881194): importin subunit alpha-3 [K23583]
- KPNA1 (105879885): importin subunit alpha-5 [K23940]
- AHCTF1 (105863747): protein ELYS [K25129]
- IPO11 (105881997): importin-11 [K25201]
- XPO4 (105878862): exportin-4 [K25203]
- XPO6 (105868316): exportin-6 [K25204]
